L-lysine biosynthesis via DAP pathway in Herbinix hemicellulosilytica

Class: Amino-acid biosynthesis. Proteins placed by automatic annotation (unreviewed entries).

Sub-pathway: (S)-tetrahydrodipicolinate from L-aspartate
Step 1 of 4: aspartate kinase (EC 2.7.2.4). Genes: lysC (HHT355_2267, A0A0H5SL08)
  L-aspartate + ATP = 4-phospho-L-aspartate + ADP [RHEA:23776]
Step 3 of 4: 4-hydroxy-tetrahydrodipicolinate synthase (EC 4.3.3.7). Genes: dapA (HHT355_0164, A0A0H5SSU7)
  L-aspartate 4-semialdehyde + pyruvate = (2S,4S)-4-hydroxy-2,3,4,5-tetrahydrodipicolinate + H2O + H(+) [RHEA:34171]
Step 4 of 4: 4-hydroxy-tetrahydrodipicolinate reductase (EC 1.17.1.8). Genes: dapB (HHT355_0165, A0A0H5SD76)
  (S)-2,3,4,5-tetrahydrodipicolinate + NAD(+) + H2O = (2S,4S)-4-hydroxy-2,3,4,5-tetrahydrodipicolinate + NADH + H(+) [RHEA:35323]
  (S)-2,3,4,5-tetrahydrodipicolinate + NADP(+) + H2O = (2S,4S)-4-hydroxy-2,3,4,5-tetrahydrodipicolinate + NADPH + H(+) [RHEA:35331]

Sub-pathway: DL-2,6-diaminopimelate from (S)-tetrahydrodipicolinate
Step 1 of 1: diaminopimelate dehydrogenase (EC 1.4.1.16). Genes: ddh (HHT355_1634, A0A0H5SIB1)
  meso-2,6-diaminopimelate + NADP(+) + H2O = (S)-2-amino-6-oxoheptanedioate + NH4(+) + NADPH + H(+) [RHEA:13561]

Sub-pathway: LL-2,6-diaminopimelate from (S)-tetrahydrodipicolinate (aminotransferase route)
Step 1 of 1: LL-diaminopimelate aminotransferase (EC 2.6.1.83). Genes: dapL (HHT355_2347, A0A0H5SKB5)
  (2S,6S)-2,6-diaminopimelate + 2-oxoglutarate = (S)-2,3,4,5-tetrahydrodipicolinate + L-glutamate + H2O + H(+) [RHEA:23988]

Sub-pathway: DL-2,6-diaminopimelate from LL-2,6-diaminopimelate
Step 1 of 1: diaminopimelate epimerase (EC 5.1.1.7). Genes: dapF (HHT355_1680, A0A0H5SIF4), dapF (HHT355_2350, A0A0H5SYT3)
  (2S,6S)-2,6-diaminopimelate = meso-2,6-diaminopimelate [RHEA:15393]
